MapMan bin: Cell wall organisation > hemicellulose > xyloglucan > modification and degradation > 1,2-beta-galactosidase
Species: Cenchrus purpureus
Database: MapMan bin assignment (PLAZA 5.0)
Identifier: 21.2.1.2.4
Parent bin: Cell wall organisation > hemicellulose > xyloglucan > modification and degradation

Genes assigned to this bin (1):
- GWHGAORA045633
